Organism: Physcomitrium patens
Source: MapMan bin assignment (MapMan store resource 542)

Genes assigned to this bin (1):
- q6yxl8|psbf_phypa

MapMan bin: Photosynthesis > photophosphorylation > photosystem II > PS-II complex > reaction center complex > cytochrome b559 heterodimer > component beta/PsbF
Identifier: 1.1.1.2.1.5.2
Parent bin: Photosynthesis > photophosphorylation > photosystem II > PS-II complex > reaction center complex > cytochrome b559 heterodimer
